UMP biosynthesis via de novo pathway in Reticulomyxa filosa

Class: Pyrimidine metabolism. Proteins placed by automatic annotation (unreviewed entries).

Sub-pathway: (S)-dihydroorotate from bicarbonate
Step 2 of 3: aspartate carbamoyltransferase (EC 2.1.3.2). Genes: RFI_31097 (X6LXE7)
  carbamoyl phosphate + L-aspartate = N-carbamoyl-L-aspartate + phosphate + H(+) [RHEA:20013]

Not placed at a step:
Other members. Genes: RFI_38188 (X6LB94), RFI_14597 (X6NBA0)
